# Penicillin and cephalosporin biosynthesis - Lysobacter enzymogenes M497-1
KEGG pathway lem00311
Organism: Lysobacter enzymogenes M497-1 (Prokaryotes > Bacteria > other Gammaproteobacteria > Lysobacter)
Derived from the reference map by orthology, which does not show that the pathway is active here.
Class: Metabolism > Biosynthesis of other secondary metabolites

[Reactions]
* Penicillin => 6-Aminopenicillanate. Penicillin + H2O <=> Carboxylate + 6-Aminopenicillanate (R02170, EC 3.5.1.11). Catalysed by penicillin G amidase: LEN_1757, pacB (LEN_4022).
* Penicillin => Penicilloic acid. Penicillin + H2O <=> Penicilloic acid (R06363, EC 3.5.2.6). Catalysed by beta-lactamase class A: LEN_0804, LEN_0805.
